Organism: Nitrosomonas marina. Proteins placed by automatic annotation (unreviewed entries).

Sub-pathway: isopentenyl diphosphate from 1-deoxy-D-xylulose 5-phosphate
Step 1 of 6: 1-deoxy-D-xylulose-5-phosphate reductoisomerase (EC 1.1.1.267). Genes: dxr (SAMN05216326_11463, A0A1I0CE67)
  2-C-methyl-D-erythritol 4-phosphate + NADP(+) = 1-deoxy-D-xylulose 5-phosphate + NADPH + H(+) [RHEA:13717]
Step 2 of 6: 2-C-methyl-D-erythritol 4-phosphate cytidylyltransferase (EC 2.7.7.60). Genes: ispD (SAMN05216326_11222, A0A1I0BVZ7)
  2-C-methyl-D-erythritol 4-phosphate + CTP + H(+) = 4-CDP-2-C-methyl-D-erythritol + diphosphate [RHEA:13429]
Step 3 of 6: 4-(cytidine 5'-diphospho)-2-C-methyl-D-erythritol kinase (EC 2.7.1.148). Genes: ispE (SAMN05216326_12833, A0A1I0EKC1)
  4-CDP-2-C-methyl-D-erythritol + ATP = 4-CDP-2-C-methyl-D-erythritol 2-phosphate + ADP + H(+) [RHEA:18437]
Step 4 of 6: 2-C-methyl-D-erythritol 2,4-cyclodiphosphate synthase (EC 4.6.1.12). Genes: ispF (SAMN05216326_11223, A0A1I0BW34)
  4-CDP-2-C-methyl-D-erythritol 2-phosphate = 2-C-methyl-D-erythritol 2,4-cyclic diphosphate + CMP [RHEA:23864]
Step 5 of 6: (E)-4-hydroxy-3-methylbut-2-enyl-diphosphate synthase (flavodoxin) (EC 1.17.7.3). Genes: ispG (SAMN05216326_10240, A0A1H9YLK8)
  (2E)-4-hydroxy-3-methylbut-2-enyl diphosphate + oxidized [flavodoxin] + H2O + 2 H(+) = 2-C-methyl-D-erythritol 2,4-cyclic diphosphate + reduced [flavodoxin] [RHEA:43604]
Step 6 of 6: 4-hydroxy-3-methylbut-2-enyl diphosphate reductase (EC 1.17.7.4). Genes: ispH (SAMN05216326_12425, A0A1I0E3T1)
  isopentenyl diphosphate + 2 oxidized [2Fe-2S]-[ferredoxin] + H2O = (2E)-4-hydroxy-3-methylbut-2-enyl diphosphate + 2 reduced [2Fe-2S]-[ferredoxin] + 2 H(+) [RHEA:24488]
  dimethylallyl diphosphate + 2 oxidized [2Fe-2S]-[ferredoxin] + H2O = (2E)-4-hydroxy-3-methylbut-2-enyl diphosphate + 2 reduced [2Fe-2S]-[ferredoxin] + 2 H(+) [RHEA:24825]

Pathway: isopentenyl diphosphate biosynthesis via DXP pathway (isoprenoid biosynthesis) in Nitrosomonas marina.
